One subsystem of Path2Models BMID000000142071, a genome-scale metabolic model of Cyanobacterium stanieri (strain ATCC 29140 / PCC 7202): 1 reaction and 1 gene.
The model assigns no subsystems; reactions are grouped by the KEGG pathway of their KEGG reaction, so a group may be only a fragment of its pathway. Arrows are two-way because the pipeline did not curate directions.

- H(+) + beta-D-glucose 6-phosphate(2-) + ADP <-> ATP + D-glucopyranose in the intracellular. ATP:D-glucose 6-phosphotransferase (EC 2.7.1.1, 2.7.1.2), encoded by Cyast_1558.

Subsystem: Butirosin and neomycin biosynthesis